EMBL GEMs Blastopirellula marina DSM 3645: PHAs Metabolism
Organism: Blastopirellula marina DSM 3645
10 reactions and 1 gene.
The model file names no subsystems; reactions are grouped by the subsystem or pathway that their identifiers have in BiGG, VMH, KEGG or MetaCyc, so a group may be only a fragment of its pathway.

reaction | equation | compartment | EC | gene rule | PMID
3 Hydroxyacyl ACPCoA Transacylase | (R)-3-Hydroxydecanoyl-[acyl-carrier protein] + CoA <=> Acyl carrier protein + (R)-Hydroxydecanoyl-CoA | cytosol | - | - | -
3 Hydroxyacyl ACPCoA Transacylase | (R)-3-Hydroxydodecanoyl-[acyl-carrier protein] + CoA <=> Acyl carrier protein + (R)-3-Hydroxydodecanoyl-CoA | cytosol | - | - | -
3 Hydroxyacyl ACPCoA Transacylase | (R)-3-Hydroxytetradecanoyl-[acyl-carrier protein] + CoA <=> Acyl carrier protein + (R)-3-hydroxytetradecanoyl-coa | cytosol | - | - | -
3 Hydroxyacyl ACPCoA Transacylase | (R)-3-Hydroxyhexanoyl-[acyl-carrier protein] + CoA <=> Acyl carrier protein + (R)-Hydroxyhexanoyl-CoA | cytosol | - | - | -
3 Hydroxyacyl ACPCoA Transacylase | (R)-3-Hydroxyoctanoyl-[acyl-carrier protein] + CoA <=> Acyl carrier protein + (R)-Hydroxyoctanoyl-CoA | cytosol | - | - | -
3R  3 Hydroxyacyl CoANADP oxidoreductase | 3-Oxooctanoyl-CoA + H+ + NADPH <=> NADP+ + (R)-Hydroxyoctanoyl-CoA | cytosol | 1.1.1.36 | WP_002651223.1 | -
3R  3 Hydroxyacyl CoANADP oxidoreductase | 3-Oxohexanoyl-CoA + H+ + NADPH <=> NADP+ + (R)-Hydroxyhexanoyl-CoA | cytosol | 1.1.1.36 | WP_002651223.1 | -
3R  3 Hydroxyacyl CoANADP oxidoreductase | 3-Oxotetradecanoyl-CoA + H+ + NADPH <=> NADP+ + (R)-3-hydroxytetradecanoyl-coa | cytosol | 1.1.1.36 | WP_002651223.1 | -
R  Hydroxyacyl CoANADP oxidoreductase | 3-Oxododecanoyl-CoA + H+ + NADPH <=> NADP+ + (R)-3-Hydroxydodecanoyl-CoA | cytosol | - | WP_002651223.1 | -
3R  3 Hydroxyacyl CoANADP oxidoreductase | 3-Oxodecanoyl-CoA + H+ + NADPH <=> NADP+ + (R)-Hydroxydecanoyl-CoA | cytosol | 1.1.1.36 | WP_002651223.1 | -